Organism: Lotus japonicus
Source: MapMan bin assignment (PLAZA 5.0)

Genes assigned to this bin (2):
- Lj5g0010247
- Lj5g0023482

MapMan bin: Phytohormone action > signalling peptides > CRP (cysteine-rich-peptide) category > EPF/EPFL-peptide activity > ERF-peptide receptor (ER)
Identifier: 11.10.2.3.2
Parent bin: Phytohormone action > signalling peptides > CRP (cysteine-rich-peptide) category > EPF/EPFL-peptide activity
